A KEGG organism pathway
Organism: Thalassomonas actiniarum (Prokaryotes > Bacteria > other Gammaproteobacteria > Thalassomonas)
Genes are placed on KEGG's reference pathway by orthology. The organism may not use every step.

## Genes
polA (SG35_000650): DNA polymerase I [K02335; EC 2.7.7.7]
ligA (SG35_011585): NAD-dependent DNA ligase LigA [K01972; EC 6.5.1.2]
mfd (SG35_012090): transcription-repair coupling factor [K03723; EC 5.6.2.4]
uvrC (SG35_012885): excinuclease ABC subunit UvrC [K03703]
uvrB (SG35_017640): excinuclease ABC subunit UvrB [K03702]
uvrA (SG35_026110): excinuclease ABC subunit UvrA [K03701]
uvrD (SG35_027920): DNA helicase II [K03657; EC 5.6.2.4]

This pathway is Nucleotide excision repair - Thalassomonas actiniarum.
KEGG pathway tact03420
Class: Genetic Information Processing > Replication and repair

Nucleotide excision repair (NER) is a mechanism to recognize and repair bulky DNA damage caused by compounds, environmental carcinogens, and exposure to UV-light. In humans hereditary defects in the NER pathway are linked to at least three diseases: xeroderma pigmentosum (XP), Cockayne syndrome (CS), and trichothiodystrophy (TTD). The repair of damaged DNA involves at least 30 polypeptides within two different sub-pathways of NER known as transcription-coupled repair (TCR-NER) and global genome repair (GGR-NER). TCR refers to the expedited repair of lesions located in the actively transcribed strand of genes by RNA polymerase II (RNAP II). In GGR-NER the first step of damage recognition involves XPC-hHR23B complex together with XPE complex (in prokaryotes, uvrAB complex). The following steps of GGR-NER and TCR-NER are similar.

## Related pathways
RNA polymerase
